NADH dehydrogenase in Riemerella anatipestifer RA-CH-1

Genome GCF_000295655.1 (Bacteroidota); 14 of 15 orthologous groups present.

- NuoB, NADH:ubiquinone oxidoreductase 20 kD subunit (chain B) or related Fe-S oxidoreductase (COG0377; EC 7.1.1.2): B739_RS05680 (WP_014938098.1, 184 aa)
- NuoD, NADH:ubiquinone oxidoreductase 49 kD subunit (chain D) (COG0649; EC 7.1.1.2): B739_RS05690 (WP_014938100.1, 407 aa)
- NuoK, NADH:ubiquinone oxidoreductase subunit 11 or 4L (chain K) (COG0713; EC 7.1.1.2): B739_RS05725 (WP_004918357.1, 108 aa)
- NuoA, NADH:ubiquinone oxidoreductase subunit 3 (chain A) (COG0838; EC 7.1.1.2): B739_RS05675 (WP_014938097.1, 121 aa)
- NuoJ, NADH:ubiquinone oxidoreductase subunit 6 (chain J) (COG0839; EC 7.1.1.2): B739_RS05720 (WP_014938104.1, 165 aa)
- NuoC, NADH:ubiquinone oxidoreductase 27 kD subunit (chain C) (COG0852; EC 7.1.1.2): B739_RS05685 (WP_014938099.1, 164 aa)
- NuoH, NADH:ubiquinone oxidoreductase subunit 1 (chain H) (COG1005; EC 7.1.1.2): B739_RS05710 (WP_014938103.1, 354 aa)
- NuoN, NADH:ubiquinone oxidoreductase subunit 2 (chain N) (COG1007; EC 7.1.1.2): B739_RS05740 (WP_014938107.1, 462 aa)
- NuoM, NADH:ubiquinone oxidoreductase subunit 4 (chain M) (COG1008; EC 7.1.1.2): B739_RS05735 (WP_014938106.1, 494 aa)
- NuoL, Membrane H+-translocase/NADH:ubiquinone oxidoreductase subunit 5 (chain L)/Multisubunit Na+/H+ antiporter, MnhA subunit (COG1009; EC 7.1.1.2): B739_RS05730 (WP_014938105.1, 629 aa)
- NuoG, NADH dehydrogenase/NADH:ubiquinone oxidoreductase 75 kD subunit (chain G) (COG1034; EC 7.1.1.2): B739_RS05705 (WP_014938102.1, 339 aa)
- NuoI, Formate hydrogenlyase subunit 6/NADH:ubiquinone oxidoreductase 23 kD subunit (chain I) (COG1143; EC 7.1.1.2): B739_RS05715 (WP_013446881.1, 175 aa)
- NuoF, NADH:ubiquinone oxidoreductase, NADH-binding 51 kD subunit (chain F) (COG1894; EC 7.1.1.2): B739_RS05700 (WP_014938101.1, 451 aa)
- NuoE, NADH:ubiquinone oxidoreductase 24 kD subunit (chain E) (COG1905; EC 7.1.1.2): B739_RS05695 (WP_004918343.1, 170 aa)
Not found in this genome: NDUFA12 (COG3761)
